RNA polymerase - Jatropha curcas (Barbados nut)
KEGG pathway jcu03020
Organism: Jatropha curcas (Barbados nut) (Eukaryotes > Plants > Eudicots > Spurge family)
The steps and any description are KEGG's general ones. This genome's genes are matched to them by orthology.
Class: Genetic Information Processing > Transcription

Genes
rpoB (7564840): RNA polymerase beta subunit [K03043; EC 2.7.7.6]
119369446: LOW QUALITY PROTEIN: DNA-directed RNA polymerase subunit beta-like [K03043; EC 2.7.7.6]
rpoC2 (7564838): RNA polymerase beta'' subunit [K03046; EC 2.7.7.6]
rpoC1 (7564839): RNA polymerase beta' subunit [K03046; EC 2.7.7.6]
119369438: LOW QUALITY PROTEIN: DNA-directed RNA polymerase subunit beta'-like [K03046; EC 2.7.7.6]
119369574: LOW QUALITY PROTEIN: DNA-directed RNA polymerase subunit beta'-like [K03046; EC 2.7.7.6]
rpoA (7564766): RNA polymerase alpha subunit [K03040; EC 2.7.7.6]
119369568: DNA-directed RNA polymerase subunit alpha [K03040; EC 2.7.7.6]
NRPB2 (105649538): DNA-directed RNA polymerase II subunit RPB2 [K03010; EC 2.7.7.6]
105647129: LOW QUALITY PROTEIN: DNA-directed RNA polymerase II subunit RPB1 [K03006; EC 2.7.7.6]
105628595: DNA-directed RNA polymerase II subunit RPB1 [K03006; EC 2.7.7.6]
105628797: DNA-directed RNA polymerases II, IV and V subunit 3 [K03011]
NRPB11 (105636823): DNA-directed RNA polymerases II, IV and V subunit 11 [K03008]
105636226: DNA-directed RNA polymerases IV and V subunit 4 isoform X1 [K03012]
NRPB4 (105647771): DNA-directed RNA polymerase II subunit 4 [K03012]
105643523: DNA-directed RNA polymerases II, IV and V subunit 9A [K03017]
105643524: DNA-directed RNA polymerases II, IV and V subunit 9A [K03017]
NRPC2 (105631264): DNA-directed RNA polymerase III subunit 2 [K03021; EC 2.7.7.6]
NRPC1 (105628173): DNA-directed RNA polymerase III subunit 1 [K03018; EC 2.7.7.6]
RPC14 (105631134): DNA-directed RNA polymerases I and III subunit RPAC2 [K03020]
RPAC43 (105633111): DNA-directed RNA polymerases I and III subunit RPAC1 [K03027]
105648465: uncharacterized protein LOC105648465 [K03023]
105637948: DNA-directed RNA polymerase III subunit rpc4 isoform X1 [K03026]
105648630: DNA-directed RNA polymerase III subunit rpc4 [K03026]
105639580: DNA-directed RNA polymerase III subunit RPC5 [K14721]
105634871: DNA-directed RNA polymerase III subunit RPC6 [K03025]
105631529: protein PFC0760c [K03024]
105649893: DNA-directed RNA polymerase III subunit RPC8 [K03022]
105638075: DNA-directed RNA polymerase III subunit RPC9 [K25304]
105642814: DNA-directed RNA polymerase III subunit RPC10 [K03019]
NRPA2 (105631254): DNA-directed RNA polymerase I subunit 2 isoform X1 [K03002; EC 2.7.7.6]
NRPA1 (105634721): DNA-directed RNA polymerase I subunit 1 [K02999; EC 2.7.7.6]
105649078: DNA-directed RNA polymerase I subunit RPA12 [K03000]
105631423: DNA-directed RNA polymerase I subunit rpa49 isoform X2 [K03005]
RPB5E (105631210): DNA-directed RNA polymerase V subunit 5C [K03013]
105640838: DNA-directed RNA polymerases II and IV subunit 5A [K03013]
NRPE5 (105645093): DNA-directed RNA polymerase V subunit 5A [K03013]
NRPB6A (105648505): DNA-directed RNA polymerases II, IV and V subunit 6A [K03014]
105628362: LOW QUALITY PROTEIN: DNA-directed RNA polymerases II and V subunit 8A [K03016]
105628371: LOW QUALITY PROTEIN: DNA-directed RNA polymerases II and V subunit 8A [K03016]
105650776: DNA-directed RNA polymerases II, IV and V subunit 12 [K03009]
105650969: DNA-directed RNA polymerases II, IV and V subunit 12 [K03009]
105644364: DNA-directed RNA polymerase subunit 10-like protein [K03007]
NRPD1A (105645890): DNA-directed RNA polymerase IV subunit 1 isoform X1 [K16250; EC 2.7.7.6]
NRPD1B (105631223): DNA-directed RNA polymerase V subunit 1 [K16251; EC 2.7.7.6]
105637554: LOW QUALITY PROTEIN: DNA-directed RNA polymerases IV and V subunit 2 [K16252; EC 2.7.7.6]
NRPE7 (105636169): DNA-directed RNA polymerase V subunit 7 [K16253]
